Membrane Lipid Metabolism in Pontibacter ummariensis NKM1
Subsystem of EMBL GEMs Pontibacter ummariensis NKM1, a genome-scale metabolic model of Pontibacter ummariensis NKM1. It holds 50 reactions and 23 genes.
The model file names no subsystems; reactions are grouped by the subsystem or pathway that their identifiers have in BiGG, VMH, KEGG or MetaCyc, so a group may be only a fragment of its pathway.

reaction | equation | compartment | EC | gene rule | PMID
ACOAD1f: Acyl-CoA dehydrogenase (butanoyl-CoA) | Butanoyl-CoA + FAD ⇌ Crotonoyl-CoA + FADH2 | cytosol | 1.3.99.3 | WP_089317906.1 | -
ECOAH1: 3-hydroxyacyl-CoA dehydratase (3-hydroxybutanoyl-CoA) | (S)-3-Hydroxybutanoyl-CoA ⇌ Crotonoyl-CoA + H2O | cytosol | 4.2.1.55 | WP_089320172.1 | -
ACOAD2f: Acyl-CoA dehydrogenase (hexanoyl-CoA) | FAD + Hexanoyl-CoA (n-C6:0CoA) ⇌ FADH2 + Trans-Hex-2-enoyl-CoA | cytosol | 1.3.99.3 | WP_089317906.1 | -
ECOAH2: 3-hydroxyacyl-CoA dehydratase (3-hydroxyhexanoyl-CoA) | (S)-3-Hydroxyhexanoyl-CoA ⇌ H2O + Trans-Hex-2-enoyl-CoA | cytosol | 4.2.1.74 | WP_089320172.1 | -
ACOAD3f: Acyl-CoA dehydrogenase (octanoyl-CoA) | FAD + Octanoyl-CoA (n-C8:0CoA) ⇌ FADH2 + Trans-Oct-2-enoyl-CoA | cytosol | 1.3.99.3 | WP_089317906.1 | -
ECOAH3: 3-hydroxyacyl-CoA dehydratase (3-hydroxyoctanoyl-CoA) | (S)-3-Hydroxyoctanoyl-CoA ⇌ H2O + Trans-Oct-2-enoyl-CoA | cytosol | 4.2.1.74 | WP_089320172.1 | -
ACOAD4f: Acyl-CoA dehydrogenase (decanoyl-CoA) | Decanoyl-CoA (n-C10:0CoA) + FAD ⇌ Trans-Dec-2-enoyl-CoA + FADH2 | cytosol | 1.3.99.3 | WP_089317906.1 | -
ECOAH4: 3-hydroxyacyl-CoA dehydratase (3-hydroxydecanoyl-CoA) | (S)-3-Hydroxydecanoyl-CoA ⇌ Trans-Dec-2-enoyl-CoA + H2O | cytosol | 4.2.1.74 | WP_089320172.1 | -
ACOAD5f: Acyl-CoA dehydrogenase (dodecanoyl-CoA) | Dodecanoyl-CoA (n-C12:0CoA) + FAD → Trans-Dodec-2-enoyl-CoA + FADH2 | cytosol | 1.3.99.3 | WP_089317906.1 | -
ECOAH5: 3-hydroxyacyl-CoA dehydratase (3-hydroxydodecanoyl-CoA) | (S)-3-Hydroxydodecanoyl-CoA ⇌ Trans-Dodec-2-enoyl-CoA + H2O | cytosol | 4.2.1.74 | WP_089320172.1 | -
ACOAD6f: Acyl-CoA dehydrogenase (tetradecanoyl-CoA) | FAD + Tetradecanoyl-CoA (n-C14:0CoA) ⇌ FADH2 + Trans-Tetradec-2-enoyl-CoA | cytosol | 1.3.99.3 | WP_089317906.1 | -
CTECOAI6: 3-cis-2-trans-enoyl-CoA isomerase | Tetradecenoyl-CoA (n-C14:1CoA) ⇌ Trans-Tetradec-2-enoyl-CoA | cytosol | 5.3.3.8 | WP_089317859.1 or WP_089320172.1 | -
ECOAH6: 3-hydroxyacyl-CoA dehydratase (3-hydroxytetradecanoyl-CoA) | (S)-3-Hydroxytetradecanoyl-CoA ⇌ H2O + Trans-Tetradec-2-enoyl-CoA | cytosol | 4.2.1.74 | WP_089320172.1 | -
ACOAD8f: Acyl-CoA dehydrogenase (octadecanoyl-CoA) | FAD + Stearoyl-CoA (n-C18:0CoA) ⇌ FADH2 + Trans-Octadec-2-enoyl-CoA | cytosol | - | WP_089317906.1 | -
CTECOAI8: 3-cis-2-trans-enoyl-CoA isomerase | Octadecenoyl-CoA (n-C18:1CoA) ⇌ Trans-Octadec-2-enoyl-CoA | cytosol | 5.3.3.8 | WP_089317859.1 or WP_089320172.1 | -
ECOAH8: 3-hydroxyacyl-CoA dehydratase (3-hydroxyoctadecanoyl-CoA) | (S)-3-Hydroxyoctadecanoyl-CoA ⇌ H2O + Trans-Octadec-2-enoyl-CoA | cytosol | 4.2.1.134 | WP_089320172.1 | -
CTECOAI7: 3-cis-2-trans-enoyl-CoA isomerase | Hexadecenoyl-CoA (n-C16:1CoA) ⇌ Trans-Hexadec-2-enoyl-CoA | cytosol | 5.3.3.8 | WP_089317859.1 or WP_089320172.1 | -
ACOAD7f: Acyl-CoA dehydrogenase (hexadecanoyl-CoA) | FAD + Palmitoyl-CoA (n-C16:0CoA) ⇌ FADH2 + Trans-Hexadec-2-enoyl-CoA | cytosol | 1.3.99.3 | WP_089317906.1 | -
ECOAH7: 3-hydroxyacyl-CoA dehydratase (3-hydroxyhexadecanoyl-CoA) | (S)-3-Hydroxyhexadecanoyl-CoA ⇌ H2O + Trans-Hexadec-2-enoyl-CoA | cytosol | 4.2.1.74 | WP_089320172.1 | -
ACACT1r: Acetyl-CoA C-acetyltransferase | 2 Acetyl-CoA ⇌ Acetoacetyl-CoA + CoA | cytosol | 2.3.1.9 | WP_089321144.1 or WP_089321585.1 | -
HACD1: 3-hydroxyacyl-CoA dehydrogenase (acetoacetyl-CoA) | Acetoacetyl-CoA + H+ + NADH ⇌ (S)-3-Hydroxybutanoyl-CoA + NAD+ | cytosol | 1.1.1.35 | WP_089319374.1 | -
HACD1i: 3-hydroxyacyl-CoA dehydrogenase (acetoacetyl-CoA) | (S)-3-Hydroxybutanoyl-CoA + NAD+ → Acetoacetyl-CoA + H+ + NADH | cytosol | 1.1.1.35 | WP_089317859.1 | -
ACACT2r: Acetyl-CoA C-acyltransferase (butanoyl-CoA) (r) | Acetyl-CoA + Butanoyl-CoA ⇌ 3-Oxohexanoyl-CoA + CoA | cytosol | 2.3.1.9 | WP_089320928.1 | -
HACD2: 3-hydroxyacyl-CoA dehydrogenase (3-oxohexanoyl-CoA) | 3-Oxohexanoyl-CoA + H+ + NADH ⇌ (S)-3-Hydroxyhexanoyl-CoA + NAD+ | cytosol | 1.1.1.35 | WP_089319374.1 or WP_089320926.1 | -
HACD2i: 3-hydroxyacyl-CoA dehydrogenase (3-oxohexanoyl-CoA) | (S)-3-Hydroxyhexanoyl-CoA + NAD+ → 3-Oxohexanoyl-CoA + H+ + NADH | cytosol | 1.1.1.35 | WP_089317859.1 | -
ACACT3r: Acetyl-CoA C-acyltransferase (hexanoyl-CoA) (r) | Acetyl-CoA + Hexanoyl-CoA (n-C6:0CoA) ⇌ 3-Oxooctanoyl-CoA + CoA | cytosol | 2.3.1.9 | WP_089320928.1 | -
HACD3: 3-hydroxyacyl-CoA dehydrogenase (3-oxooctanoyl-CoA) | 3-Oxooctanoyl-CoA + H+ + NADH ⇌ (S)-3-Hydroxyoctanoyl-CoA + NAD+ | cytosol | 1.1.1.35 | WP_089319374.1 or WP_089320926.1 | -
HACD3i: 3-hydroxyacyl-CoA dehydrogenase (3-oxooctanoyl-CoA) | (S)-3-Hydroxyoctanoyl-CoA + NAD+ → 3-Oxooctanoyl-CoA + H+ + NADH | cytosol | 1.1.1.35 | WP_089317859.1 | -
ACACT4r: Acetyl-CoA C-acyltransferase (octanoyl-CoA) (r) | Acetyl-CoA + Octanoyl-CoA (n-C8:0CoA) ⇌ 3-Oxodecanoyl-CoA + CoA | cytosol | 2.3.1.9 | WP_089320928.1 | -
HACD4: 3-hydroxyacyl-CoA dehydrogenase (3-oxodecanoyl-CoA) | 3-Oxodecanoyl-CoA + H+ + NADH ⇌ (S)-3-Hydroxydecanoyl-CoA + NAD+ | cytosol | 1.1.1.35 | WP_089319374.1 or WP_089320926.1 | -
HACD4i: 3-hydroxyacyl-CoA dehydrogenase (3-oxodecanoyl-CoA) | (S)-3-Hydroxydecanoyl-CoA + NAD+ → 3-Oxodecanoyl-CoA + H+ + NADH | cytosol | 1.1.1.35 | WP_089317859.1 | -
ACACT7r: Acetyl-CoA C-acyltransferase (tetradecanoyl-CoA) (r) | Acetyl-CoA + Tetradecanoyl-CoA (n-C14:0CoA) ⇌ 3-Oxohexadecanoyl-CoA + CoA | cytosol | 2.3.1.9 | WP_089320928.1 | -
HACD7: 3-hydroxyacyl-CoA dehydrogenase (3-oxohexadecanoyl-CoA) | 3-Oxohexadecanoyl-CoA + H+ + NADH ⇌ (S)-3-Hydroxyhexadecanoyl-CoA + NAD+ | cytosol | 1.1.1.35 | WP_089319374.1 or WP_089320926.1 | -
HACD7i: 3-hydroxyacyl-CoA dehydrogenase (3-oxohexadecanoyl-CoA) | (S)-3-Hydroxyhexadecanoyl-CoA + NAD+ → 3-Oxohexadecanoyl-CoA + H+ + NADH | cytosol | 1.1.1.35 | WP_089317859.1 | -
ACACT8r: Acetyl-CoA acyltransferase (hexadecanoyl-CoA), (r) | 3-Oxooctadecanoyl-CoA + CoA ⇌ Acetyl-CoA + Palmitoyl-CoA (n-C16:0CoA) | cytosol | - | - | -
ACCOAC: Acetyl-CoA carboxylase | Acetyl-CoA + ATP + Bicarbonate → ADP + H+ + Malonyl-CoA + Phosphate | cytosol | 6.4.1.2 | (WP_089317136.1 and WP_089319492.1) or (WP_089317544.1 and WP_089317795.1 and WP_089317796.1 and WP_089320161.1) | -
MCOATA: Malonyl-CoA-ACP transacylase | Acyl carrier protein + Malonyl-CoA ⇌ CoA + Malonyl-[acyl-carrier protein] | cytosol | 2.3.1.86 | WP_089318972.1 or (WP_025609494.1 and WP_089318972.1) | -
KAS14: Beta-ketoacyl-ACP synthase | Acetyl-ACP + H+ + Malonyl-[acyl-carrier protein] → Acyl carrier protein + Acetoacetyl-ACP + CO2 | cytosol | 2.3.1.86 | WP_089318781.1 or WP_089319377.1 or (WP_089318593.1 and WP_089318781.1) | -
ACOATA: Acetyl-CoA ACP transacylase | Acyl carrier protein + Acetyl-CoA ⇌ Acetyl-ACP + CoA | cytosol | 2.3.1.86 | WP_089318593.1 or WP_089318781.1 or WP_089319377.1 or (WP_025609494.1 and WP_089318593.1) or (WP_025609494.1 and WP_089319377.1) | -
KAS15: Beta-ketoacyl-ACP synthase (2) | Acetyl-CoA + H+ + Malonyl-[acyl-carrier protein] → Acetoacetyl-ACP + CO2 + CoA | cytosol | 2.3.1.180 | WP_089318593.1 or WP_089318781.1 or WP_089319377.1 or (WP_089318593.1 and WP_089318781.1) | -
KAS16: 3-hydroxy-myristoyl-ACP synthesis | Dodecanoyl-ACP (n-C12:0ACP) + 2 H+ + Malonyl-[acyl-carrier protein] + NADPH → (R)-3-Hydroxytetradecanoyl-[acyl-carrier protein] + Acyl carrier protein + CO2 + NADP+ | cytosol | - | (WP_089318262.1 and WP_089318781.1) or (WP_089318262.1 and WP_089318593.1 and WP_089318781.1) or (WP_089318593.1 and WP_089318693.1 and WP_089318781.1) or (WP_089318593.1 and WP_089318781.1 and WP_089320235.1) | -
MACPD: Malonyl-ACP decarboxylase | H+ + Malonyl-[acyl-carrier protein] → Acetyl-ACP + CO2 | cytosol | 4.1.1.87 | WP_089318781.1 or WP_089319377.1 | -
CDAPPA_EC: CDP-Diacylglycerol pyrophostatase (Ecoli) | H2O + 0.02 CDPdiacylglycerol (E coli) → CMP + 2 H+ + 0.02 Phosphatidate (E.coli) | cytosol | - | - | -
DASYN_EC: CDP-Diacylglycerol synthetase (Ecoli) | CTP + H+ + 0.02 Phosphatidate (E.coli) ⇌ Diphosphate + 0.02 CDPdiacylglycerol (E coli) | cytosol | - | WP_089319892.1 | -
HACD5: 3-hydroxyacyl-CoA dehydrogenase (3-oxododecanoyl-CoA) | 3-Oxododecanoyl-CoA + H+ + NADH ⇌ (S)-3-Hydroxydodecanoyl-CoA + NAD+ | cytosol | 1.1.1.35 | WP_089319374.1 or WP_089320926.1 | -
HACD5i: 3-hydroxyacyl-CoA dehydrogenase (3-oxododecanoyl-CoA) | (S)-3-Hydroxydodecanoyl-CoA + NAD+ → 3-Oxododecanoyl-CoA + H+ + NADH | cytosol | 1.1.1.35 | WP_089317859.1 | -
HACD6: 3-hydroxyacyl-CoA dehydrogenase (3-oxotetradecanoyl-CoA) | 3-Oxotetradecanoyl-CoA + H+ + NADH ⇌ (S)-3-Hydroxytetradecanoyl-CoA + NAD+ | cytosol | 1.1.1.35 | WP_089319374.1 or WP_089320926.1 | -
HACD6i: 3-hydroxyacyl-CoA dehydrogenase (3-oxotetradecanoyl-CoA) | (S)-3-Hydroxytetradecanoyl-CoA + NAD+ → 3-Oxotetradecanoyl-CoA + H+ + NADH | cytosol | 1.1.1.35 | WP_089317859.1 | -
HACD8: 3-hydroxyacyl-CoA dehydrogenase (3-oxooctadecanoyl-CoA), peroxisomal | 3-Oxooctadecanoyl-CoA + H+ + NADH ⇌ (S)-3-Hydroxyoctadecanoyl-CoA + NAD+ | cytosol | 1.1.1.35 | WP_089319374.1 | -
HACD8i: 3-hydroxyacyl-CoA dehydrogenase (3-oxooctadecanoyl-CoA) | (S)-3-Hydroxyoctadecanoyl-CoA + NAD+ → 3-Oxooctadecanoyl-CoA + H+ + NADH | cytosol | 1.1.1.35 | WP_089317859.1 | -